Peptidoglycan biosynthesis in Candidatus Photodesmus katoptron Akat1

Class: Cell wall biogenesis. Proteins placed by automatic annotation (unreviewed entries).

Member: D-alanine--D-alanine ligase (EC 6.3.2.4). Genes: ddl (O1U_0348, S3DJK4)
  2 D-alanine + ATP = D-alanyl-D-alanine + ADP + phosphate + H(+) [RHEA:11224]
Member: UDP-N-acetylmuramate dehydrogenase (EC 1.3.1.98). Genes: murB (O1U_0285, S3EI26)
  UDP-N-acetyl-alpha-D-muramate + NADP(+) = UDP-N-acetyl-3-O-(1-carboxyvinyl)-alpha-D-glucosamine + NADPH + H(+) [RHEA:12248]
Member: glutamate racemase (EC 5.1.1.3). Genes: murI (O1U_0587, S3DFY3)
  L-glutamate = D-glutamate [RHEA:12813]
Member: UDP-N-acetylmuramoyl-L-alanine--D-glutamate ligase (EC 6.3.2.9). Genes: murD (O1U_0183, S3DKS8)
  UDP-N-acetyl-alpha-D-muramoyl-L-alanine + D-glutamate + ATP = UDP-N-acetyl-alpha-D-muramoyl-L-alanyl-D-glutamate + ADP + phosphate + H(+) [RHEA:16429]
Member: UDP-N-acetylglucosamine 1-carboxyvinyltransferase (EC 2.5.1.7). Genes: murA (O1U_0552, S3DFS4)
  phosphoenolpyruvate + UDP-N-acetyl-alpha-D-glucosamine = UDP-N-acetyl-3-O-(1-carboxyvinyl)-alpha-D-glucosamine + phosphate [RHEA:18681]
Member: UDP-N-acetylmuramate--L-alanine ligase (EC 6.3.2.8). Genes: murC (O1U_0180, S3E0M3)
  UDP-N-acetyl-alpha-D-muramate + L-alanine + ATP = UDP-N-acetyl-alpha-D-muramoyl-L-alanine + ADP + phosphate + H(+) [RHEA:23372]
Member: UDP-N-acetylmuramoyl-L-alanyl-D-glutamate--2,6-diaminopimelate ligase (EC 6.3.2.13). Genes: murE (O1U_0186, S3DGY6)
  UDP-N-acetyl-alpha-D-muramoyl-L-alanyl-D-glutamate + meso-2,6-diaminopimelate + ATP = UDP-N-acetyl-alpha-D-muramoyl-L-alanyl-gamma-D-glutamyl-meso-2,6-diaminopimelate + ADP + phosphate + H(+) [RHEA:23676]
Member: peptidoglycan glycosyltransferase (EC 2.4.99.28). Genes: mrdB (O1U_0679, S3DJQ9), O1U_0137 (S3DKM6), ftsW (O1U_0182, S3EHR2)
  [GlcNAc-(1->4)-Mur2Ac(oyl-L-Ala-gamma-D-Glu-L-Lys-D-Ala-D-Ala)](n)-di-trans,octa-cis-undecaprenyl diphosphate + beta-D-GlcNAc-(1->4)-Mur2Ac(oyl-L-Ala-gamma-D-Glu-L-Lys-D-Ala-D-Ala)-di-trans,octa-cis-undecaprenyl diphosphate = [GlcNAc-(1->4)-Mur2Ac(oyl-L-Ala-gamma-D-Glu-L-Lys-D-Ala-D-Ala)](n+1)-di-trans,octa-cis-undecaprenyl diphosphate + di-trans,octa-cis-undecaprenyl diphosphate + H(+) [RHEA:23708]
Member: UDP-N-acetylmuramoyl-tripeptide--D-alanyl-D-alanine ligase (EC 6.3.2.10). Genes: murF (O1U_0185, S3E0N0)
  D-alanyl-D-alanine + UDP-N-acetyl-alpha-D-muramoyl-L-alanyl-gamma-D-glutamyl-meso-2,6-diaminopimelate + ATP = UDP-N-acetyl-alpha-D-muramoyl-L-alanyl-gamma-D-glutamyl-meso-2,6-diaminopimeloyl-D-alanyl-D-alanine + ADP + phosphate + H(+) [RHEA:28374]
Member: phospho-N-acetylmuramoyl-pentapeptide-transferase (EC 2.7.8.13). Genes: mraY (O1U_0184, S3DJ51)
  UDP-N-acetyl-alpha-D-muramoyl-L-alanyl-gamma-D-glutamyl-meso-2,6-diaminopimeloyl-D-alanyl-D-alanine + di-trans,octa-cis-undecaprenyl phosphate = di-trans,octa-cis-undecaprenyl diphospho-N-acetyl-alpha-D-muramoyl-L-alanyl-D-glutamyl-meso-2,6-diaminopimeloyl-D-alanyl-D-alanine + UMP [RHEA:28386]
Member: undecaprenyldiphospho-muramoylpentapeptide beta-N-acetylglucosaminyltransferase (EC 2.4.1.227). Genes: murG (O1U_0181, S3DGY0)
  di-trans,octa-cis-undecaprenyl diphospho-N-acetyl-alpha-D-muramoyl-L-alanyl-D-glutamyl-meso-2,6-diaminopimeloyl-D-alanyl-D-alanine + UDP-N-acetyl-alpha-D-glucosamine = di-trans,octa-cis-undecaprenyl diphospho-[N-acetyl-alpha-D-glucosaminyl-(1->4)]-N-acetyl-alpha-D-muramoyl-L-alanyl-D-glutamyl-meso-2,6-diaminopimeloyl-D-alanyl-D-alanine + UDP + H(+) [RHEA:31227]
Other members. Genes: murJ (O1U_0602, S3DFZ4), O1U_0677 (S3DG42), mrdA (O1U_0680, S3DI59), ftsI (O1U_0187, S3EHR8)
